Pathway: Selenocompound metabolism - Allosphingosinicella flava
KEGG pathway sflv00450
Organism: Allosphingosinicella flava (Prokaryotes > Bacteria > Alphaproteobacteria > Allosphingosinicella)
Derived from the reference map by orthology, which does not show that the pathway is active here.
Class: Metabolism > Metabolism of other amino acids

Reactions:
- L-Selenocysteine => L-Alanine + Hydrogen selenide. L-Selenocysteine + Reduced acceptor <=> Hydrogen selenide + L-Alanine + Acceptor (R03599, EC 4.4.1.16). Catalysed by cysteine desulfurase / selenocysteine lyase: IC614_09960.
- L-Selenocystathionine => Selenohomocysteine. L-Selenocystathionine + H2O <=> Selenohomocysteine + Ammonia + Pyruvate (R04941, EC 4.4.1.13). Catalysed by cysteine-S-conjugate beta-lyase: metC (IC614_11985).
- Selenohomocysteine => L-Selenomethionine. Selenohomocysteine + 5-Methyltetrahydropteroyltri-L-glutamate <=> L-Selenomethionine + Tetrahydropteroyltri-L-glutamate (R09365, EC 2.1.1.13). Catalysed by 5-methyltetrahydrofolate--homocysteine methyltransferase: IC614_07115, metH (IC614_07110).
- L-Selenomethionine => Methaneselenol. L-Selenomethionine + H2O <=> Methaneselenol + Ammonia + 2-Oxobutanoate (R04770, EC 4.4.1.11). Catalysed by methionine-gamma-lyase: IC614_07815.
- L-Selenomethionine => Selenomethionyl-tRNA(Met). ATP + L-Selenomethionine + tRNA(Met) <=> AMP + Diphosphate + Selenomethionyl-tRNA(Met) (R04773, EC 6.1.1.10). Catalysed by methionyl-tRNA synthetase: IC614_03655.
- Selenite => Hydrogen selenide. Hydrogen selenide + 3 NADP+ + 3 H2O <=> Selenite + 3 NADPH + 5 H+ (R03596, EC 1.8.1.9). Catalysed by thioredoxin reductase (NADPH): trxB (IC614_03255), IC614_04200.
- Methylselenic acid => Methaneselenol. 2 NADPH + 2 H+ + Methylselenic acid <=> 2 NADP+ + 2 H2O + Methaneselenol (R09372, EC 1.8.1.9). Catalysed by thioredoxin reductase (NADPH): trxB, IC614_04200.
